A KEGG organism pathway
Organism: Stutzerimonas degradans (Prokaryotes > Bacteria > other Gammaproteobacteria > Stutzerimonas)
Projected from a reference pathway through KEGG orthologs, so not all of it need apply to this organism.

Reaction sequence 1:
1. Catechol => cis,cis-Muconate. Catechol + Oxygen <=> cis,cis-Muconate (R00817, EC 1.13.11.1). Catalysed by catechol 1,2-dioxygenase: catA (GOM96_16710).
2. cis,cis-Muconate <=> (S)-5-Oxo-2,5-dihydrofuran-2-acetate (R06989, EC 5.5.1.1). Catalysed by muconate cycloisomerase: GOM96_16700.
3. (S)-5-Oxo-2,5-dihydrofuran-2-acetate <=> 2-Oxo-2,3-dihydrofuran-5-acetate (R06990, EC 5.3.3.4). Catalysed by muconolactone D-isomerase: catC (GOM96_16705).
4. 2-Oxo-2,3-dihydrofuran-5-acetate => 3-Oxoadipate. 2-Oxo-2,3-dihydrofuran-5-acetate + H2O <=> 3-Oxoadipate (R02991, EC 3.1.1.24). Catalysed by 3-oxoadipate enol-lactonase: pcaD (GOM96_15640).

Further reactions:
- 2-Hydroxycyclohexane-1-carbonyl-CoA => 2-Oxocyclohexane-1-carbonyl-CoA. 2-Hydroxycyclohexane-1-carbonyl-CoA + NAD+ <=> 2-Oxocyclohexane-1-carbonyl-CoA + NADH + H+ (R05582, EC 1.1.1.-). Catalysed by 2-hydroxycyclohexanecarboxyl-CoA dehydrogenase: GOM96_01555.
- Cyclohexane-1-carboxylate => trans-4-Hydroxycyclohexanecarboxylate. Cyclohexane-1-carboxylate + 2 Reduced ferredoxin + Oxygen + 2 H+ <=> trans-4-Hydroxycyclohexanecarboxylate + 2 Oxidized ferredoxin + H2O (R13327, EC 1.14.15.40). Catalysed by ferredoxin, 2Fe-2S: fdx (GOM96_16470).
- 2-Hydroxy-2,4-pentadienoate => 4-Hydroxy-2-oxopentanoate. 2-Hydroxy-2,4-pentadienoate + H2O <=> 4-Hydroxy-2-oxopentanoate (R02601, EC 4.2.1.80). Catalysed by 2-oxopent-4-enoate/cis-2-oxohex-4-enoate hydratase: GOM96_01760.
- 4-Hydroxy-2-oxopentanoate => Acetaldehyde + Pyruvate. Acetaldehyde + Pyruvate <=> 4-Hydroxy-2-oxopentanoate (R00750, EC 4.1.3.39). Catalysed by 4-hydroxy-2-oxovalerate/4-hydroxy-2-oxohexanoate aldolase: dmpG (GOM96_01770).
- Acetaldehyde <=> Acetyl-CoA. Acetaldehyde + CoA + NAD+ <=> Acetyl-CoA + NADH + H+ (R00228, EC 1.2.1.10). Catalysed by acetaldehyde/propanal dehydrogenase: GOM96_01765.
- 3-Oxoadipyl-CoA => Succinyl-CoA + Acetyl-CoA. Succinyl-CoA + Acetyl-CoA <=> CoA + 3-Oxoadipyl-CoA (R00829, EC 2.3.1.16, 2.3.1.174). Catalysed by acetyl-CoA acyltransferase: fadA (GOM96_18195), GOM96_03960; 3-oxoadipyl-CoA thiolase: pcaF (GOM96_15635).
- 4-Hydroxybenzoyl-CoA => 4-Hydroxybenzoate. 4-Hydroxybenzoyl-CoA + H2O <=> 4-Hydroxybenzoate + CoA (R01301, EC 3.1.2.23). Catalysed by 4-hydroxybenzoyl-CoA thioesterase: ybgC (GOM96_06035).
- 3-Hydroxypimeloyl-CoA => 3-Oxopimeloyl-CoA. 3-Hydroxypimeloyl-CoA + NAD+ <=> 3-Oxopimeloyl-CoA + NADH + H+ (R05305, EC 1.1.1.35). Catalysed by 3-hydroxyacyl-CoA dehydrogenase / enoyl-CoA hydratase / 3-hydroxybutyryl-CoA epimerase / enoyl-CoA isomerase: fadB (GOM96_18190); 3-hydroxyacyl-CoA dehydrogenase: GOM96_09920.
- 3-Oxopimeloyl-CoA => Glutaryl-CoA. 3-Oxopimeloyl-CoA + CoA <=> Glutaryl-CoA + Acetyl-CoA (R05586, EC 2.3.1.16). Catalysed by acetyl-CoA acyltransferase: fadA, GOM96_03960.
- Glutaryl-CoA => Crotonoyl-CoA. Glutaryl-CoA + Electron-transferring flavoprotein <=> Crotonoyl-CoA + Reduced electron-transferring flavoprotein + CO2 (R02488, EC 1.3.8.6). Catalysed by glutaryl-CoA dehydrogenase: GOM96_08365.
- Crotonoyl-CoA => (S)-3-Hydroxybutanoyl-CoA. (S)-3-Hydroxybutanoyl-CoA <=> Crotonoyl-CoA + H2O (R03026, EC 4.2.1.17). Catalysed by enoyl-CoA hydratase: GOM96_00600, GOM96_01650; 3-hydroxyacyl-CoA dehydrogenase / enoyl-CoA hydratase / 3-hydroxybutyryl-CoA epimerase / enoyl-CoA isomerase: fadB.
- Acetoacetyl-CoA => Acetyl-CoA. 2 Acetyl-CoA <=> CoA + Acetoacetyl-CoA (R00238, EC 2.3.1.16, 2.3.1.9). Catalysed by acetyl-CoA C-acetyltransferase: GOM96_18160, GOM96_06630, GOM96_01445, GOM96_01465, GOM96_01785; acetyl-CoA acyltransferase: fadA, GOM96_03960.
- Benzoate => (1R,6S)-1,6-Dihydroxycyclohexa-2,4-diene-1-carboxylate. Benzoate + NADH + H+ + Oxygen <=> (1R,6S)-1,6-Dihydroxycyclohexa-2,4-diene-1-carboxylate + NAD+ (R05621, EC 1.14.12.10). Catalysed by benzoate/toluate 1,2-dioxygenase subunit alpha: benA (GOM96_16675); benzoate/toluate 1,2-dioxygenase subunit beta: benB (GOM96_16680); benzoate/toluate 1,2-dioxygenase reductase component: GOM96_16685.
- (1R,6S)-1,6-Dihydroxycyclohexa-2,4-diene-1-carboxylate => Catechol. (1R,6S)-1,6-Dihydroxycyclohexa-2,4-diene-1-carboxylate + NAD+ <=> Catechol + NADH + CO2 + H+ (R00813, EC 1.3.1.25). Catalysed by dihydroxycyclohexadiene carboxylate dehydrogenase: GOM96_16690.
- Benzoate => (1R,6S)-1,6-Dihydroxycyclohexa-2,4-diene-1-carboxylate. Benzoate + NADPH + H+ + Oxygen <=> (1R,6S)-1,6-Dihydroxycyclohexa-2,4-diene-1-carboxylate + NADP+ (R05622, EC 1.14.12.10). Catalysed by benzoate/toluate 1,2-dioxygenase subunit alpha: benA; benzoate/toluate 1,2-dioxygenase subunit beta: benB; benzoate/toluate 1,2-dioxygenase reductase component: GOM96_16685.

Name of this pathway: Benzoate degradation - Stutzerimonas degradans
KEGG pathway sdeg00362
Class: Metabolism > Xenobiotics biodegradation and metabolism

Modules complete in this genome:
- Benzoate degradation, benzoate => catechol / methylbenzoate => methylcatechol (M00551)
- Catechol ortho-cleavage, catechol => 3-oxoadipate (M00568)
